# Protein digestion and absorption - Bos javanicus (banteng)
KEGG pathway bjv04974
Organism: Bos javanicus (banteng) (Eukaryotes > Animals > Mammals > Artiodactyla)
Genes are placed on KEGG's reference pathway by orthology. The organism may not use every step.
Only part of this genome's gene assignments is listed here.
Class: Organismal Systems > Digestive system

Genes
* DPP4 (133259398): dipeptidyl-peptidase 4 [K01278; EC 3.4.14.5]
* PRCP (133241066): lysosomal Pro-X carboxypeptidase [K01285; EC 3.4.16.2]
* CPB1 (133248854): carboxypeptidase B [K01291; EC 3.4.17.2]
* 133233837: pancreatic endopeptidase E [K01345; EC 3.4.21.70]
* MME (133248148): neprilysin [K01389; EC 3.4.24.11]
* MEP1A (133236361): meprin A [K01395; EC 3.4.24.18]
* ATP1B1 (133227712): sodium/potassium-transporting ATPase subunit beta [K01540]
* ATP1B2 (133231395): sodium/potassium-transporting ATPase subunit beta [K01540]
* ATP1B4 (133242437): sodium/potassium-transporting ATPase subunit beta [K01540]
* ATP1B3 (133249407): sodium/potassium-transporting ATPase subunit beta [K01540]
* KCNK5 (133236208): potassium channel subfamily K member 5 [K04916]
* KCNQ1 (133241605): potassium voltage-gated channel KQT-like subfamily member 1 [K04926]
* SLC6A19 (133233800): solute carrier family 6 (neurotransmitter transporter) member 19 [K05334]
* SLC1A5 (133230821): solute carrier family 1 (neutral amino acid transporter), member 5 [K05616]
* SLC8A2 (133230845): sodium/calcium exchanger 2 isoform X1 [K05849]
* COL1A1 (133232236): collagen type I alpha [K06236]
* COL1A2 (133245836): collagen type I alpha [K06236]
* COL4A4 (133229880): collagen type IV alpha [K06237]
* COL4A3 (133229935): collagen type IV alpha [K06237]
* COL4A6 (133243023): collagen type IV alpha [K06237]
* COL4A5 (133243026): collagen type IV alpha [K06237]
* COL4A2 (133258606): collagen type IV alpha [K06237]
* COL4A1 (133258607): collagen type IV alpha [K06237]
* COL6A3 (133244935): collagen type VI alpha [K06238]
* COL6A1 (133251430): collagen type VI alpha [K06238]
* COL6A2 (133251441): collagen type VI alpha [K06238]
* COL6A6 (133252337): collagen type VI alpha [K06238]
* COL6A5 (133252353): collagen type VI alpha [K06238]
* SLC3A2 (133241340): solute carrier family 3, member 2 [K06519]
* COL18A1 (133251294): collagen type XVIII alpha [K06823]
* COL9A2 (133244769): collagen type IX alpha [K08131]
* COL9A1 (133254485): collagen type IX alpha [K08131]
* COL9A3 (133259426): collagen type IX alpha [K08131]
* COL14A1 (133260797): collagen type XIV alpha [K08133]
* SLC16A10 (133254389): MFS transporter, MCT family, solute carrier family 16 (monocarboxylic acid transporters), member 10 [K08187]
* CPA3 (133248837): carboxypeptidase A3 [K08780; EC 3.4.17.1]
* SLC9A3 (133233814): solute carrier family 9 (sodium/hydrogen exchanger), member 3 [K12040]
* SLC7A8 (133255821): solute carrier family 7 (L-type amino acid transporter), member 8 [K13781]
* SLC7A9 (133230423): solute carrier family 7 (L-type amino acid transporter), member 9/15 [K13868]
* SLC15A1 (133258555): solute carrier family 15 (oligopeptide transporter), member 1 [K14206]
* SLC38A2 (133247493): solute carrier family 38 (sodium-coupled neutral amino acid transporter), member 2 [K14207]
* SLC36A4 (133241001): solute carrier family 36 (proton-coupled amino acid transporter) [K14209]
* SLC36A2 (133251506): solute carrier family 36 (proton-coupled amino acid transporter) [K14209]
* SLC36A3 (133251507): solute carrier family 36 (proton-coupled amino acid transporter) [K14209]
* SLC36A1 (133251512): solute carrier family 36 (proton-coupled amino acid transporter) [K14209]
* SLC3A1 (133256950): solute carrier family 3 (neutral and basic amino acid transporter), member 1 [K14210]
* COL13A1 (133240428): collagen type XIII alpha [K16617]
* COL22A1 (133260303): collagen type XXII alpha [K16630]
* COL2A1 (133247470): collagen type II alpha [K19719]
* COL25A1 (133249270): collagen type XXV alpha [K24356]
